RNA processing > organelle machinery > RNA modification > A-to-I RNA editing
Oryza brachyantha, MapMan bin assignment (PLAZA 5.0)

Identifier: 16.11.3.4
Parent bin: RNA processing > organelle machinery > RNA modification
Child terms with annotated genes: RNA processing > organelle machinery > RNA modification > A-to-I RNA editing > chloroplast-tRNA adenosine deaminase (1)

RNA processing > organelle machinery > RNA modification > A-to-I RNA editing > chloroplast-tRNA adenosine deaminase (1):
- OB06G23510
